Pentose phosphate pathway in Flavobacterium soli DSM 19725
Subsystem of EMBL GEMs Flavobacterium soli DSM 19725, a genome-scale metabolic model of Flavobacterium soli DSM 19725. It holds 10 reactions and 8 genes.
The model file names no subsystems; reactions are grouped by the subsystem or pathway that their identifiers have in BiGG, VMH, KEGG or MetaCyc, so a group may be only a fragment of its pathway.

- Sedoheptulose 1,7-bisphosphate ⇌ Dihydroxyacetone phosphate + D-Erythrose 4-phosphate in the cytosol. Sedoheptulose 1,7-bisphosphate D-glyceraldehyde-3-phosphate-lyase (EC 4.1.2.13), encoded by WP_026704504.1.
- Glyceraldehyde 3-phosphate + Sedoheptulose 7-phosphate ⇌ D-Erythrose 4-phosphate + D-Fructose 6-phosphate in the cytosol. Transaldolase (EC 2.2.1.2), encoded by WP_026705704.1.
- D-Erythrose 4-phosphate + D-Xylulose 5-phosphate ⇌ D-Fructose 6-phosphate + Glyceraldehyde 3-phosphate in the cytosol. Transketolase (EC 2.2.1.1), encoded by WP_026704313.1 and WP_026704314.1.
- Alpha-D-Ribose 5-phosphate + D-Xylulose 5-phosphate ⇌ Glyceraldehyde 3-phosphate + Sedoheptulose 7-phosphate in the cytosol. Transketolase (EC 2.2.1.1), encoded by WP_026704313.1 and WP_026704314.1.
- Nicotinamide adenine dinucleotide phosphate + Beta D glucose 6 phosphate → 6-phospho-D-glucono-1,5-lactone + H+ + Nicotinamide adenine dinucleotide phosphate - reduced in the cytosol. Beta-D-Glucose-6-phosphate NADP+ 1-oxoreductase (EC 1.1.1.49), no gene assigned.
- 6-phospho-D-glucono-1,5-lactone + H2O → 6-Phospho-D-gluconate + H+ in the cytosol. 6-phosphogluconolactonase (EC 3.1.1.31), encoded by WP_026705019.1.
- 6-Phospho-D-gluconate → 2-Dehydro-3-deoxy-D-gluconate 6-phosphate + H2O in the cytosol. 6-phosphogluconate dehydratase (EC 4.2.1.12), no gene assigned.
- 2-Dehydro-3-deoxy-D-gluconate 6-phosphate → Glyceraldehyde 3-phosphate + Pyruvate in the cytosol. 2-dehydro-3-deoxy-phosphogluconate aldolase (EC 4.1.2.55), encoded by WP_026704893.1.
- Alpha-D-Ribose 5-phosphate ⇌ D-Ribulose 5-phosphate in the cytosol. Ribose-5-phosphate isomerase (EC 5.3.1.6), encoded by WP_026703802.1.
- D-Ribulose 5-phosphate ⇌ D-Xylulose 5-phosphate in the cytosol. Ribulose 5-phosphate 3-epimerase (EC 5.1.3.1), encoded by WP_026704054.1.